Organism: Oryza brachyantha

Inferred computationally, by protein orthology, from the curated rice pathway; names of forms and residue numbers follow that pathway's proteins.

Steps in order:

Step 1: homoserine kinase
Inputs: homoserine + ATP
Outputs: O-phospho-L-homoserine + ADP
Location: plastid stroma
Catalysed by: OB02G45310 [cytosol], homoserine kinase activity (EC 2.7.1.39)
Where:
  homoserine = L-homoserine
Follows, from another pathway: homoserine dehydrogenase
Followed by: step 2

Step 2: threonine synthase
Inputs: O-phospho-L-homoserine + H2O
Outputs: Pi + L-Thr
Location: cytosol
Catalysed by: threonine synthase, threonine synthase activity (EC 4.2.3.1)
Where:
  L-Thr = L-threonine zwitterion
  threonine synthase = any of OB01G36530, OB05G32240

Participating genes (3): OB01G36530, OB02G45310, OB05G32240

Pathway: Threonine biosynthesis from homoserine
Plant Reactome R-OBR-1119262; GO: L-threonine biosynthetic process (GO:0009088)

Parent pathway: Amino acid biosynthesis